Fatty acid reduction for biolumincescence in Pseudomonas lini

Class: Lipid metabolism. Proteins placed by automatic annotation (unreviewed entries).

Member: long-chain-fatty-acyl-CoA reductase (EC 1.2.1.50). Genes: SAMN04490191_4389 (A0A0J6H2E6)
  a long-chain fatty aldehyde + NADP(+) + CoA = a long-chain fatty acyl-CoA + NADPH + H(+) [RHEA:15437]
